XMP biosynthesis via de novo pathway in Kineothrix alysoides

Class: Purine metabolism. Proteins placed by automatic annotation (unreviewed entries).

Sub-pathway: XMP from IMP
Step 1 of 1: IMP dehydrogenase (EC 1.1.1.205). Genes: guaB (EDD76_10269, A0A4R1R4H8)
  IMP + NAD(+) + H2O = XMP + NADH + H(+) [RHEA:11708]
